Chlorocyclohexane and chlorobenzene degradation in Blautia hominis
Subsystem of 2025493.29 (emmamglass/ProbioticsAndWomensHealth), a genome-scale metabolic model of Blautia hominis. It holds 6 reactions and 3 genes.
The model file names no subsystems; reactions are grouped by the subsystem or pathway that their identifiers have in BiGG, VMH, KEGG or MetaCyc, so a group may be only a fragment of its pathway.
Gene identifiers with a prefix, such as pge:LG71_05120, appear to be sequence matches in KEGG and can belong to other species.

1. 4-carboxymethylenebut-2-en-4-olide lactonohydrolase (rxn38509_c), EC 3.1.1.45
   trans-4-Carboxymethylenebut-2-en-4-olide + H2O <-> Maleylacetate + H+  (cytosol)
   Genes: pge:LG71_05120

2. 4-Carboxymethylenebut-2-en-4-olide lactonohydrolase (rxn38059_c), EC 3.1.1.45
   4-Carboxymethylenebut-2-en-4-olide + H2O <-> H+ + Maleylacetate  (cytosol)
   Genes: pge:LG71_05120

3. 4-carboxymethylenebut-2-en-4-olide lactonohydrolase (rxn04650_c), EC 3.1.1.45
   2,5-Dichloro-carboxymethylenebut-2-en-4-olide + H2O -> 2,5-Dichloro-4-oxohex-2-enedioate + H+  (cytosol)
   Genes: pge:LG71_05120

4. 2,3,5-trichlorodienelactone lactonohydrolase (rxn15998_c), EC 3.1.1.45
   2,3,5-Trichlorodienelactone + H2O -> 2,3,5-Trichloromaleylacetate + H+  (cytosol)
   Genes: pge:LG71_05120

5. Protoanemonin lactonohydrolase (rxn03800_c), EC 3.1.1.45
   Protoanemonin + H2O <-> cis-Acetylacrylate + H+  (cytosol)
   Genes: pge:LG71_05120

6. Chloroacetic acid halidohydrolase (rxn03599_c), EC 3.8.1.2, 3.8.1.3
   H2O + Chloroacetic acid <-> Cl- + H+ + Glycolate  (cytosol)
   Genes: bpro:PMF13cell1_03764 or acel:acsn021_14400

Genes: pge:LG71_05120, bpro:PMF13cell1_03764, acel:acsn021_14400